# RNA processing > RNA chaperone activities

Organism: Avicennia marina
Source: MapMan bin assignment (PLAZA 5.0)

RNA processing > RNA chaperone activities > RNA chaperone (CSP) (5):
MSTRG.24153, MSTRG.2720, MSTRG.23403, MSTRG.5443, MSTRG.27656

RNA processing > RNA chaperone activities > RNA chaperone (RZ1) (3):
MSTRG.16557, MSTRG.8127, MSTRG.9145

RNA processing > RNA chaperone activities > RNA chaperone (LA/IRP2) (1):
- MSTRG.25899

Identifier: 16.7
Parent bin: RNA processing
Child terms with annotated genes: RNA processing > RNA chaperone activities > RNA chaperone (CSP) (5); RNA processing > RNA chaperone activities > RNA chaperone (RZ1) (3); RNA processing > RNA chaperone activities > RNA chaperone (LA/IRP2) (1)
